Mitosis

Organism: Manihot esculenta
Source: Plant Reactome R-MES-9640713; GO: mitotic cell cycle (GO:0000278)

Inferred computationally, by protein orthology, from the curated rice pathway; names of forms and residue numbers follow that pathway's proteins.

Parent pathway: Cell cycle
Sub-pathways:
- G1 phase (followed by: G1/S transition)
- G1/S transition (followed by: S phase)
- S phase

Participating genes (sub-pathways included) (71): LOC110600336, LOC110603125, LOC110603203, LOC110604297, LOC110604446, LOC110604663, LOC110605616, LOC110606035, LOC110606382, LOC110607526, LOC110607744, LOC110608263, LOC110610203, LOC110610409, LOC110610747, LOC110610963, LOC110612169, LOC110613121, LOC110613173, LOC110614167, LOC110614564, LOC110614731, LOC110614735, LOC110614984, LOC110615657, LOC110616859, LOC110616974, LOC110617564, LOC110617698, LOC110618788, LOC110618795, LOC110620030, LOC110620143, LOC110620217, LOC110620319, LOC110620346, LOC110620348, LOC110620397, LOC110620408, LOC110621301, LOC110621628, LOC110622067, LOC110622408, LOC110622557, LOC110622995, LOC110623207, LOC110623970, LOC110625924, LOC110626249, LOC110626568, LOC110627418, LOC110627789, LOC110627810, LOC110627986, LOC110628104, LOC110628780, LOC110629147, LOC110629508, LOC110629609, LOC110630515, LOC110631067, Manes.01G226600.v8.1, Manes.01G227600.v8.1, Manes.02G123000.v8.1, Manes.02G137200.v8.1, Manes.02G137800.v8.1, Manes.03G097800.v8.1, Manes.04G075600.v8.1, Manes.11G053500.v8.1, Manes.15G120100.v8.1, Manes.18G079501.v8.1